L-leucine biosynthesis in Pseudoruegeria aquimaris

Class: Amino-acid biosynthesis. Proteins placed by automatic annotation (unreviewed entries).

Sub-pathway: L-leucine from 3-methyl-2-oxobutanoate
Step 1 of 4: 2-isopropylmalate synthase (EC 2.3.3.13). Genes: leuA_2 (PSA7680_00415, A0A1Y5REM2)
  3-methyl-2-oxobutanoate + acetyl-CoA + H2O = (2S)-2-isopropylmalate + CoA + H(+) [RHEA:21524]
Step 2 of 4: 3-isopropylmalate dehydratase (EC 4.2.1.33). Genes: leuC (PSA7680_01744, A0A1Y5SAR0), leuD (PSA7680_01745, A0A1Y5SD04)
  (2R,3S)-3-isopropylmalate = (2S)-2-isopropylmalate [RHEA:32287]
Step 3 of 4: 3-isopropylmalate dehydrogenase (EC 1.1.1.85). Genes: leuB_2 (PSA7680_01750, A0A1Y5SEY2)
  (2R,3S)-3-isopropylmalate + NAD(+) = 4-methyl-2-oxopentanoate + CO2 + NADH [RHEA:32271]
Step 4 of 4: branched-chain-amino-acid transaminase (EC 2.6.1.42). Genes: ilvE_2 (PSA7680_03239, A0A1Y5TGI2)
  L-isoleucine + 2-oxoglutarate = (S)-3-methyl-2-oxopentanoate + L-glutamate [RHEA:24801]
  L-leucine + 2-oxoglutarate = 4-methyl-2-oxopentanoate + L-glutamate [RHEA:18321]
  L-valine + 2-oxoglutarate = 3-methyl-2-oxobutanoate + L-glutamate [RHEA:24813]
